Organism: Gossypium hirsutum. Proteins placed by automatic annotation (unreviewed entries).

Member: enoyl-CoA hydratase (EC 4.2.1.17); 3-hydroxybutyryl-CoA epimerase (EC 5.1.2.3); Delta(3)-Delta(2)-enoyl-CoA isomerase (EC 5.3.3.8). Genes: E7CQZ7, LOC107891859 (A0A1U8I216), LOC107896697 (A0A1U8IGX2), LOC107901248 (A0A1U8J380), LOC107916181 (A0A1U8KIN9), LOC107932954 (A0A1U8M4U7), LOC107939487 (A0A1U8MRZ3)
  a (3S)-3-hydroxyacyl-CoA = a (2E)-enoyl-CoA + H2O [RHEA:16105]
  a 4-saturated-(3S)-3-hydroxyacyl-CoA = a (3E)-enoyl-CoA + H2O [RHEA:20724]
  (3S)-3-hydroxybutanoyl-CoA = (3R)-3-hydroxybutanoyl-CoA [RHEA:21760]
  a (3E)-enoyl-CoA = a 4-saturated (2E)-enoyl-CoA [RHEA:45228]
  a (3Z)-enoyl-CoA = a 4-saturated (2E)-enoyl-CoA [RHEA:45900]
Other members. Genes: LOC107912942 (A0A1U8K2Q5), LOC107919096 (A0A1U8KTR3)

Pathway: fatty acid beta-oxidation (lipid metabolism) in Gossypium hirsutum.
